eptifibatide pharmacodynamics pathway
Heterocephalus glaber, Rat Genome Database Pathway Ontology annotations

The pathway of eftifibatide-interaction and of the biochemical or physiological responses to drug. The platelet aggregation inhibitor belongs to glycoprotein IIb/IIIa inhibitor class. Genetic variations can cause differences in the response of the organism to the drug.

Identifier: PW:0002057
Parent terms: is a eptifibatide drug pathway
Evidence codes: ISO sequence orthology

Genes annotated directly (2):
- Itga2b (integrin subunit alpha 2b): ISO from SMPDB
- Itgb3 (integrin subunit beta 3): ISO from SMPDB
